Disease: Holoprosencephaly, Ectrodactyly, and Bilateral Cleft Lip/Palate
Species: Mus musculus
Database: Rat Genome Database disease ontology annotations
Identifier: DOID:9004955
Synonyms: Hartsfield-Bixler-Demyer syndrome; Hartsfield Syndrome; HRTFDS
Parent terms: is a intellectual disability; is a holoprosencephaly; is a cleft palate; is a Congenital Hand Deformities; is a BILATERAL CLEFT LIP
Evidence codes: ISO sequence orthology

Genes annotated directly (1):
- Fgfr1 (fibroblast growth factor receptor 1): ISO from OMIM; ISO from ClinVar PMID:10861678
